# Carbohydrate metabolism > starch metabolism > degradation > maltose metabolism > cytosolic glucanotransferase (DPE2)

Organism: Miscanthus sinensis
Source: MapMan bin assignment (PLAZA 5.0)

Genes assigned to this bin (2):
- MisinT191500
- Misin04G386200

Identifier: 3.2.3.5.1
Parent bin: Carbohydrate metabolism > starch metabolism > degradation > maltose metabolism
